Organism: Arabidopsis thaliana
Source: MapMan bin assignment (MapMan store resource 532)

Genes assigned to this bin (1):
- MRL1 (Pentatricopeptide repeat (PPR) superfamily protein)

MapMan bin: Photosynthesis > calvin cycle > ribulose-1,5-bisphosphat carboxylase/oxygenase (RuBisCo) activity > RuBisCo regulation > rbcL-mRNA stability factor (MRL1)
Identifier: 1.2.1.3.5
Parent bin: Photosynthesis > calvin cycle > ribulose-1,5-bisphosphat carboxylase/oxygenase (RuBisCo) activity > RuBisCo regulation
